Organism: Ostreococcus lucimarinus
Source: OlucimarinusCyc enzyme list, placed on PMN pathways by enzyme name (computationally predicted pathway/genome database)

Reaction steps:
1. geranyl diphosphate + 7 3-methylbut-3-en-1-yl diphosphate => all-trans-nonaprenyl diphosphate + 7 diphosphate (EC 2.5.1.84)
   enzyme: solanesyl diphosphate synthase, encoded by GENEWISE_EXT.C_CHR_160307

Genes (1): GENEWISE_EXT.C_CHR_160307

The pathway described above is: nonaprenyl diphosphate biosynthesis I

Identifier: PWY-5805
Synonyms: solanesyl diphosphate biosynthesis; solanesyl pyrophosphate biosynthesis
Pathway class: All-trans Polyprenyl Diphosphate Biosynthesis
Part of: superpathway of plastoquinol biosynthesis
Linked pathways: all-trans-nonaprenyl diphosphate -> demethylmenaquinol-9 biosynthesis; all-trans-nonaprenyl diphosphate -> demethylmenaquinol-9 biosynthesis
Evidence in the reference record: experimental

Summary (from the reference record of this pathway):
Summary from MetaCyc: Isoprenoids are among the most diverse and widely distributed natural compounds. They include both essential products (sterols, quinones, prenylated proteins, chlorophylls) and secondary metabolites (plant terpenoids and hormones) [PMID 15024605]. In this pathway geranyl diphosphate and multiple units of isopentenyl diphosphate (IPP) undergo a series of polymerizations to form a polyisoprenoid chain of nine units, known as all-trans-nonaprenyl diphosphate or solanesyl diphosphate. The sequential addition of isoprenyl units to geranyl diphosphate is performed by polyprenyl diphosphate synthase enzymes such as the Rhodobacter capsulatus enzyme solanesyl diphosphate synthase. Isoprenoid units are added to a maximal length that is determined by the specific enzyme. Most organisms generate polyprenyl chains of predominantly one length. Once completed, the polyprenyl chain is incorporated into other molecules, such as quinones. On the other hand, the enzyme that attaches the polyprenyl chain to the quinone precursor molecule does not have a preference towards a particular length. Thus, the length of the polyprenyl chain in the mature quinone molecule is determined by the predominant polyprenyl diphosphate synthase enzyme of the organism. Quinones with nine isoprenyl units in the side chains are very common. They are the predominant form of plastoquinones, found in green plants and cyanobacteria, and are the major quinones in some large Gram-negative and Gram-positive genera, including the Pseudomonads and the Streptococci. For a review detailing the distribution of polyprenyl chain length in different bacteria, see [PMID 7022156]. Nine-isoprenyl quinones are also found in many animals, including the rat.
